Citrate cycle (TCA cycle) - Brevundimonas staleyi
KEGG pathway bsta00020
Organism: Brevundimonas staleyi (Prokaryotes > Bacteria > Alphaproteobacteria > Brevundimonas)
Derived from the reference map by orthology, which does not show that the pathway is active here.
Class: Metabolism > Carbohydrate metabolism

Citrate cycle (TCA cycle, Krebs cycle) (module M00009, complete in this genome)
(1) Acetyl-CoA + Oxaloacetate <=> Citrate. Citrate + CoA <=> Acetyl-CoA + H2O + Oxaloacetate (R00351, EC 2.3.3.1). Catalysed by citrate synthase: gltA (ACETK8_11565), ACETK8_18095.
(2) Citrate <=> Isocitrate. Citrate <=> cis-Aconitate + H2O (R01325, EC 4.2.1.3). Catalysed by aconitate hydratase A / 2-methylisocitrate dehydratase: acnA (ACETK8_19815). Then: Isocitrate <=> cis-Aconitate + H2O (R01900, EC 4.2.1.3). Catalysed by aconitate hydratase A / 2-methylisocitrate dehydratase: acnA. Alternatively: Citrate <=> Isocitrate (R01324, EC 4.2.1.3). Catalysed by aconitate hydratase A / 2-methylisocitrate dehydratase: acnA.
(3) Isocitrate => 2-Oxoglutarate. Isocitrate + NADP+ <=> Oxalosuccinate + NADPH + H+ (R01899, EC 1.1.1.42). Catalysed by isocitrate dehydrogenase: ACETK8_05895. Then: Oxalosuccinate <=> 2-Oxoglutarate + CO2 (R00268, EC 1.1.1.42). Catalysed by isocitrate dehydrogenase: ACETK8_05895. Alternatively: Isocitrate + NADP+ <=> 2-Oxoglutarate + CO2 + NADPH + H+ (R00267, EC 1.1.1.42). Catalysed by isocitrate dehydrogenase: ACETK8_05895.
(4) 2-Oxoglutarate + Enzyme N6-(lipoyl)lysine => [Dihydrolipoyllysine-residue succinyltransferase] S-succinyldihydrolipoyllysine. 2-Oxoglutarate + Thiamin diphosphate <=> 3-Carboxy-1-hydroxypropyl-ThPP + CO2 (R00621, EC 1.2.4.2). Catalysed by 2-oxoglutarate dehydrogenase E1 component: ACETK8_03100. Then: 3-Carboxy-1-hydroxypropyl-ThPP + Enzyme N6-(lipoyl)lysine <=> [Dihydrolipoyllysine-residue succinyltransferase] S-succinyldihydrolipoyllysine + Thiamin diphosphate (R03316, EC 1.2.4.2). Catalysed by 2-oxoglutarate dehydrogenase E1 component: ACETK8_03100. Alternatively: 2-Oxoglutarate + Enzyme N6-(lipoyl)lysine <=> [Dihydrolipoyllysine-residue succinyltransferase] S-succinyldihydrolipoyllysine + CO2 (R01700, EC 1.2.4.2). Catalysed by 2-oxoglutarate dehydrogenase E1 component: ACETK8_03100.
(5) [Dihydrolipoyllysine-residue succinyltransferase] S-succinyldihydrolipoyllysine <=> Succinyl-CoA + Enzyme N6-(dihydrolipoyl)lysine. Succinyl-CoA + Enzyme N6-(dihydrolipoyl)lysine <=> CoA + [Dihydrolipoyllysine-residue succinyltransferase] S-succinyldihydrolipoyllysine (R02570, EC 2.3.1.61). Catalysed by 2-oxoglutarate dehydrogenase E2 component (dihydrolipoamide succinyltransferase): odhB (ACETK8_03105).
(6) Enzyme N6-(dihydrolipoyl)lysine <=> Enzyme N6-(lipoyl)lysine. Enzyme N6-(dihydrolipoyl)lysine + NAD+ <=> Enzyme N6-(lipoyl)lysine + NADH + H+ (R07618, EC 1.8.1.4). Catalysed by dihydrolipoyl dehydrogenase: lpdA (ACETK8_00580), lpdA (ACETK8_03500), lpdA (ACETK8_11445), lpdA (ACETK8_13475).
(7) Succinyl-CoA <=> Succinate. ATP + Succinate + CoA <=> ADP + Orthophosphate + Succinyl-CoA (R00405, EC 6.2.1.5). Catalysed by succinyl-CoA synthetase alpha subunit: sucD (ACETK8_03095); succinyl-CoA synthetase beta subunit: sucC (ACETK8_03075). Alternatively: Succinyl-CoA + Acetate <=> Acetyl-CoA + Succinate (R10343, EC 2.8.3.18). Catalysed by succinyl-CoA:acetate CoA-transferase: ACETK8_00735.
(8) Succinate <=> Fumarate. Quinone + Succinate <=> Hydroquinone + Fumarate (R02164, EC 1.3.5.1). Catalysed by succinate dehydrogenase flavoprotein subunit: sdhA (ACETK8_01650); succinate dehydrogenase iron-sulfur subunit: ACETK8_01655; succinate dehydrogenase cytochrome b subunit: sdhC (ACETK8_01640); succinate dehydrogenase membrane anchor subunit: ACETK8_01645.
(9) Fumarate <=> (S)-Malate. (S)-Malate <=> Fumarate + H2O (R01082, EC 4.2.1.2). Catalysed by fumarate hydratase, class II: fumC (ACETK8_09870).
(10) (S)-Malate <=> Oxaloacetate. (S)-Malate + NAD+ <=> Oxaloacetate + NADH + H+ (R00342, EC 1.1.1.37). Catalysed by malate dehydrogenase: mdh (ACETK8_01620).

Pyruvate oxidation, pyruvate => acetyl-CoA (module M00307, complete in this genome)
(1) Pyruvate + Thiamin diphosphate => 2-(alpha-Hydroxyethyl)thiamine diphosphate. Pyruvate + Thiamin diphosphate <=> 2-(alpha-Hydroxyethyl)thiamine diphosphate + CO2 (R00014, EC 1.2.4.1). Catalysed by pyruvate dehydrogenase E1 component subunit alpha: pdhA (ACETK8_11410); pyruvate dehydrogenase E1 component subunit beta: ACETK8_11415.
(2) 2-(alpha-Hydroxyethyl)thiamine diphosphate + Enzyme N6-(lipoyl)lysine <=> [Dihydrolipoyllysine-residue acetyltransferase] S-acetyldihydrolipoyllysine + Thiamin diphosphate (R03270, EC 1.2.4.1). Catalysed by pyruvate dehydrogenase E1 component subunit alpha: pdhA; pyruvate dehydrogenase E1 component subunit beta: ACETK8_11415.
(3) [Dihydrolipoyllysine-residue acetyltransferase] S-acetyldihydrolipoyllysine <=> Acetyl-CoA + Enzyme N6-(dihydrolipoyl)lysine. Acetyl-CoA + Enzyme N6-(dihydrolipoyl)lysine <=> CoA + [Dihydrolipoyllysine-residue acetyltransferase] S-acetyldihydrolipoyllysine (R02569, EC 2.3.1.12). Catalysed by pyruvate dehydrogenase E2 component (dihydrolipoyllysine-residue acetyltransferase): ACETK8_11430.
Alternative to steps 1-3: Pyruvate => Acetyl-CoA. Pyruvate + CoA + NAD+ <=> Acetyl-CoA + CO2 + NADH + H+ (R00209, EC 1.2.1.104). Catalysed by pyruvate dehydrogenase E1 component subunit alpha: pdhA; pyruvate dehydrogenase E1 component subunit beta: ACETK8_11415; dihydrolipoyl dehydrogenase: lpdA; pyruvate dehydrogenase E2 component (dihydrolipoyllysine-residue acetyltransferase): ACETK8_11430.
(4) Enzyme N6-(dihydrolipoyl)lysine <=> Enzyme N6-(lipoyl)lysine. Reaction R07618 (lpdA), as in step 6 of module M00009.

Further reactions
Oxaloacetate => Phosphoenolpyruvate. GTP + Oxaloacetate <=> GDP + Phosphoenolpyruvate + CO2 (R00431, EC 4.1.1.32). Catalysed by phosphoenolpyruvate carboxykinase (GTP): ACETK8_12870.
Oxaloacetate => Phosphoenolpyruvate. ITP + Oxaloacetate <=> IDP + Phosphoenolpyruvate + CO2 (R00726, EC 4.1.1.32). Catalysed by phosphoenolpyruvate carboxykinase (GTP): ACETK8_12870.

Modules complete in this genome
Citrate cycle, first carbon oxidation, oxaloacetate => 2-oxoglutarate (M00010)
Citrate cycle, second carbon oxidation, 2-oxoglutarate => oxaloacetate (M00011)
Gluconeogenesis, oxaloacetate => fructose-6P (M00003)
Citrate cycle (TCA cycle, Krebs cycle) (M00009)
Pyruvate oxidation, pyruvate => acetyl-CoA (M00307)
